Tyrosine metabolism - Brasilonema sennae
KEGG pathway bsen00350
Organism: Brasilonema sennae (Prokaryotes > Bacteria > Cyanobacteriota > Brasilonema)
The steps and any description are KEGG's general ones. This genome's genes are matched to them by orthology.
Only part of this genome's gene assignments is listed here.
Class: Metabolism > Amino acid metabolism

[Reactions]
  L-Tyrosine <=> 3-(4-Hydroxyphenyl)pyruvate. L-Tyrosine + 2-Oxoglutarate <=> 3-(4-Hydroxyphenyl)pyruvate + L-Glutamate (R00734, EC 2.6.1.9). Catalysed by histidinol-phosphate aminotransferase: hisC (DP114_12360).
  Succinate semialdehyde => Succinate. Succinate semialdehyde + NAD+ + H2O <=> Succinate + NADH + H+ (R00713, EC 1.2.1.16). Catalysed by succinate-semialdehyde dehydrogenase / glutarate-semialdehyde dehydrogenase: DP114_24460.
  Succinate semialdehyde => Succinate. Succinate semialdehyde + NADP+ + H2O <=> Succinate + NADPH + H+ (R00714, EC 1.2.1.16, 1.2.1.79). Catalysed by succinate-semialdehyde dehydrogenase / glutarate-semialdehyde dehydrogenase: DP114_24460.
  3,4-Dihydroxyphenylethyleneglycol <=> 3,4-Dihydroxymandelaldehyde. 3,4-Dihydroxyphenylethyleneglycol + NAD+ <=> 3,4-Dihydroxymandelaldehyde + NADH + H+ (R04880, EC 1.1.1.1). Catalysed by S-(hydroxymethyl)glutathione dehydrogenase / alcohol dehydrogenase: DP114_20235.
